# JAM2
Organism: Macaca mulatta

Ligands in cell-cell communication lists:
- F11R: listed by ConnectomeDB2025; inferred from the human pair; PMID 25119047
- JAM3: listed by ConnectomeDB2025; inferred from the human pair; PMID 24357068